Organism: Youhaiella tibetensis fig4, genome GCF_008000755.1 (Alphaproteobacteria); 7 of 10 orthologous groups of one pathway present.

- ThrA, Homoserine dehydrogenase (COG0460; EC 1.1.1.3): FNA67_RS09865 (WP_049707952.1, 437 aa)
  (1) L-homoserine + NAD(+) = L-aspartate 4-semialdehyde + NADH + H(+). (2) L-homoserine + NADP(+) = L-aspartate 4-semialdehyde + NADPH + H(+)
- MetA, Homoserine O-succinyltransferase (COG1897; EC 2.3.1.46): FNA67_RS14245 (WP_049705791.1, 303 aa)
  L-homoserine + succinyl-CoA = O-succinyl-L-homoserine + CoA
- MetC, Cystathionine gamma-synthase (COG0626; EC 2.5.1.48): FNA67_RS03830 (WP_147655130.1, 401 aa), FNA67_RS11750 (WP_244616678.1, 395 aa)
  O-succinyl-L-homoserine + L-cysteine = L,L-cystathionine + succinate + H(+)
- MET17, O-acetylhomoserine sulfhydrylase (COG2873; EC 2.5.1.49): FNA67_RS14995 (WP_147656643.1, 423 aa)
  O-acetyl-L-homoserine + methanethiol = L-methionine + acetate + H(+)
- MetH1, Methionine synthase I (cobalamin-dependent), methyltransferase domain (COG0646; EC 2.1.1.13): FNA67_RS10325 (WP_147655978.1, 1251 aa)
  (6S)-5-methyl-5,6,7,8-tetrahydrofolate + L-homocysteine = (6S)-5,6,7,8-tetrahydrofolate + L-methionine
- MetH2, Methionine synthase I, cobalamin-binding domain (COG1410; EC 2.1.1.13): FNA67_RS10325 (WP_147655978.1, 1251 aa)
  (6S)-5-methyl-5,6,7,8-tetrahydrofolate + L-homocysteine = (6S)-5,6,7,8-tetrahydrofolate + L-methionine
- MetK, S-adenosylmethionine synthetase (COG0192; EC 2.5.1.6): FNA67_RS21485 (WP_049708220.1, 420 aa)
  L-methionine + ATP + H2O = S-adenosyl-L-methionine + phosphate + diphosphate
Not found in this genome: MET2 (COG2021), MetE (COG0620), MetK2 (COG1812)

Pathway or system: Methionine biosynthesis.
